Organism: Populus trichocarpa
Source: PlantGSEA

Genes (1):
- Potri.002G222100

Gene list: KEGG_PROTEIN_DGCR14
protein DGCR14
